Pathway: Oxidative phosphorylation - Yersinia rochesterensis
KEGG pathway ykr00190
Organism: Yersinia rochesterensis (Prokaryotes > Bacteria > Enterobacteria > Yersinia)
Derived from the reference map by orthology, which does not show that the pathway is active here.
Class: Metabolism > Energy metabolism

## Reactions
Succinate + Quinone => Fumarate + Hydroquinone. Quinone + Succinate <=> Hydroquinone + Fumarate (R02164, EC 1.3.5.1). Catalysed by succinate dehydrogenase flavoprotein subunit: sdhA (CH54_1149); succinate dehydrogenase iron-sulfur subunit: CH54_1148; succinate dehydrogenase cytochrome b subunit: sdhC (CH54_1151); succinate dehydrogenase membrane anchor subunit: sdhD (CH54_1150); succinate dehydrogenase flavoprotein subunit: frdA (CH54_2053); succinate dehydrogenase iron-sulfur subunit: CH54_2054; succinate dehydrogenase subunit C: CH54_2055; succinate dehydrogenase subunit D: CH54_2056.
Ubiquinone + NADH + H+ => Ubiquinol + NAD+. Ubiquinone + NADH + H+ + 4 H+ <=> Ubiquinol + NAD+ + 4 H+ (R11945, EC 7.1.1.2). Catalysed by NADH-quinone oxidoreductase subunit A: CH54_3925; NADH-quinone oxidoreductase subunit B: CH54_3926; NADH-quinone oxidoreductase subunit E: nuoE (CH54_3928); NADH-quinone oxidoreductase subunit F: nuoF (CH54_3929); NADH-quinone oxidoreductase subunit G: nuoG (CH54_3930); NADH-quinone oxidoreductase subunit H: CH54_3931; NADH-quinone oxidoreductase subunit I: CH54_3932; NADH-quinone oxidoreductase subunit J: CH54_3933; NADH-quinone oxidoreductase subunit K: CH54_3934; NADH-quinone oxidoreductase subunit L: CH54_3935; NADH-quinone oxidoreductase subunit M: CH54_3936; NADH-quinone oxidoreductase subunit N: CH54_3937; NADH-quinone oxidoreductase subunit C/D: nuoD (CH54_3927).

## Other genes on the map
CH54_100: pyridine nucleotide-disulfide oxidoreductase family protein [K03885; EC 1.6.5.9]
cyoE (CH54_3676): protoheme IX farnesyltransferase [K02257; EC 2.5.1.141]
cyoD (CH54_3677): cytochrome o ubiquinol oxidase subunit IV [K02300]
cyoC (CH54_3678): cytochrome o ubiquinol oxidase, subunit III [K02299]
cyoB (CH54_3679): cytochrome o ubiquinol oxidase, subunit I [K02298; EC 7.1.1.3]
cyoA (CH54_3680): ubiquinol oxidase, subunit II [K02297; EC 7.1.1.3]
CH54_1142: bacterial Cytochrome Ubiquinol Oxidase family protein [K00425; EC 7.1.1.7]
CH54_684: bacterial Cytochrome Ubiquinol Oxidase family protein [K00425; EC 7.1.1.7]
cydB (CH54_1141): cytochrome d ubiquinol oxidase, subunit II [K00426; EC 7.1.1.7]
cydB (CH54_685): cytochrome d ubiquinol oxidase, subunit II [K00426; EC 7.1.1.7]
CH54_1140: cyd operon protein YbgT [K00424; EC 7.1.1.7]
atpA (CH54_2528): ATP synthase F1, alpha subunit [K02111; EC 7.1.2.2, 7.2.2.1]
atpD (CH54_2526): ATP synthase F1, beta subunit [K02112; EC 7.1.2.2, 7.2.2.1]
atpG (CH54_2527): ATP synthase F1, gamma subunit [K02115]
atpH (CH54_2529): ATP synthase F1, delta subunit [K02113]
atpC (CH54_2525): ATP synthase F1, epsilon subunit [K02114]
atpB (CH54_2532): ATP synthase F0, A subunit [K02108]
atpF (CH54_2530): ATP synthase F0, B subunit [K02109]
atpE (CH54_2531): ATP synthase F0, C subunit [K02110]
CH54_2007: inorganic pyrophosphatase family protein [K01507; EC 3.6.1.1]
ppk1 (CH54_1361): polyphosphate kinase 1 [K00937; EC 2.7.4.1]

## Modules complete in this genome
Fumarate reductase, prokaryotes (M00150)
Cytochrome bd ubiquinol oxidase (M00153)
NADH:quinone oxidoreductase, prokaryotes (M00144)
Succinate dehydrogenase, prokaryotes (M00149)
Cytochrome o ubiquinol oxidase (M00417)
F-type ATPase, prokaryotes and chloroplasts (M00157)
